Peptidyl-diphthamide biosynthesis in Opisthocomus hoazin

Class: Protein modification. Proteins placed by automatic annotation (unreviewed entries).

Member: diphthine--ammonia ligase (EC 6.3.1.14). Genes: N306_03486 (A0A091VLF4)
  diphthine-[translation elongation factor 2] + NH4(+) + ATP = diphthamide-[translation elongation factor 2] + AMP + diphosphate + H(+) [RHEA:19753]
Member: diphthine methyl ester synthase (EC 2.1.1.314). Genes: N306_02910 (A0A091WF94)
  2-[(3S)-amino-3-carboxypropyl]-L-histidyl-[translation elongation factor 2] + 4 S-adenosyl-L-methionine = diphthine methyl ester-[translation elongation factor 2] + 4 S-adenosyl-L-homocysteine + 3 H(+) [RHEA:42652]
Other members. Genes: N306_03020 (A0A091VKG3)
